Pathway: Protein export - Turicibacter bilis
KEGG pathway tbb03060
Organism: Turicibacter bilis (Prokaryotes > Bacteria > other Bacillota > Turicibacter)
Genes are placed on KEGG's reference pathway by orthology. The organism may not use every step.
Class: Genetic Information Processing > Folding, sorting and degradation

[Genes]
- secY (J0J69_09695): preprotein translocase subunit SecY [K03076]
- secE (J0J69_09525): preprotein translocase subunit SecE [K03073]
- secG (J0J69_10695): preprotein translocase subunit SecG [K03075]
- yajC (J0J69_04695): preprotein translocase subunit YajC [K03210]
- yidC (J0J69_07975): membrane protein insertase YidC [K03217]
- yidC (J0J69_07970): membrane protein insertase YidC [K03217]
- secA (J0J69_07130): preprotein translocase subunit SecA [K03070; EC 7.4.2.8]
- ffh (J0J69_03565): signal recognition particle protein [K03106; EC 3.6.5.4]
- ftsY (J0J69_03575): signal recognition particle-docking protein FtsY [K03110]
- lepB (J0J69_00695): signal peptidase I [K03100; EC 3.4.21.89]
- lepB (J0J69_03500): signal peptidase I [K03100; EC 3.4.21.89]
- lspA (J0J69_03065): signal peptidase II [K03101; EC 3.4.23.36]
